Glycine biosynthesis in Prodigiosinella confusarubida

Class: Amino-acid biosynthesis. Proteins placed by automatic annotation (unreviewed entries).

Sub-pathway: glycine from L-serine
Step 1 of 1: glycine hydroxymethyltransferase (EC 2.1.2.1). Genes: glyA (Ser39006_009010, A0A2I5TI67)
  (6R)-5,10-methylene-5,6,7,8-tetrahydrofolate + glycine + H2O = (6S)-5,6,7,8-tetrahydrofolate + L-serine [RHEA:15481]
